Organism: Streptomyces carminius. Proteins placed by automatic annotation (unreviewed entries).

Sub-pathway: GDP-L-fucose from GDP-alpha-D-mannose
Step 2 of 2: GDP-L-fucose synthase (EC 1.1.1.271). Genes: fcl (CUT44_01175, A0A2M8M135)
  GDP-beta-L-fucose + NADP(+) = GDP-4-dehydro-alpha-D-rhamnose + NADPH + H(+) [RHEA:18885]

Pathway: GDP-L-fucose biosynthesis via de novo pathway (nucleotide-sugar biosynthesis) in Streptomyces carminius.
